Organism: Rosa multiflora
Source: RmultifloraCyc enzyme list, placed on PMN pathways by enzyme name (computationally predicted pathway/genome database)

Steps:
1. L-tryptophan + H+ => tryptamine + CO2 (EC 4.1.1.28, 4.1.1.105)
   no enzyme is linked to this step in the database
2. tryptamine + H2O + dioxygen => ammonium + (indol-3-yl)acetaldehyde + hydrogen peroxide (EC 1.4.3.4)
   no enzyme is linked to this step in the database
3. (indol-3-yl)acetaldehyde + dioxygen + H2O => H+ + (indol-3-yl)acetate + hydrogen peroxide (EC 1.2.3.7)
   enzyme: (indol-3-yl)acetaldehyde:oxygen oxidoreductase, encoded by RMU_SC0013032.1_G000001

Genes (1): RMU_SC0013032.1_G000001

This is the pathway L-tryptophan degradation VI (via tryptamine)

Identifier: PWY-3181
Pathway class: Alkaloid Biosynthesis; Nitrogen-Containing Secondary Compound Biosynthesis; L-tryptophan Degradation
Linked pathways: tryptamine -> tryptamine + secologanin <=> 3-α(S)-strictosidine + H2O
Evidence in the reference record: experimental
References: PMID 4036551

Summary (from the reference record of this pathway):
Tryptamine is an important molecule in eukaryotes. In mammals, tryptamine is an endogenous neuroactive metabolite of tryptophan, with behavioral, physiological and pharmacological effects [PMID 8098507]. In plants, tryptamine is a merging point of primary and secondary metabolism. Tryptamine, which is derived from tryptophan by the action of tryptophan decarboxylase, provides the indole unit of monoterpenoid-indole and derived alkaloids, many of which are psychoactive [PMID 8868227, 9490777]. Tryptophan decarboxylase has been cloned from Catharanthus roseus, and overexpressed in Nicotiana tabacum; it resulted in high tryptamine levels, and resistance to whitefly [PMID 12228625]. The pathway is widely spread in plants and fungi [PMID 8868227], but little information is available about tryptamine in bacterial metabolism. Mitoma and Udenfriend [PMID 14423022] have demonstrated that strains of Streptococcus faecalis possess tryptophan decarboxylase activity, transforming tryptophan to tryptamine. However, since their enzyme preparation also had tyrosine and phenylalanine decarboxylase activity, and taking into account the very high Km that enzyme had for tryptophan (13 mM), they were not sure whether tryptophan decarboxylation in that organism was a result of a distinct enzyme or an activity of aromatic L-amino acid decarboxylase (EC 4.1.1.28). Perley and Stowe [PMID 4960870] demonstrated production of tryptamine from tryptophan by Bacillus cereus strain KVT. The enzyme required pyridoxal phosphate as a cofactor, and had an optimum pH of 8.0. Buki et al [PMID 4036551] isolated and partially purified a tryptophan decarboxylase from another Bacillus strain. Nakazawa et al detected an aromatic L-amino acid decarboxylase in several bacterial species, which was highly active against tryptophan, forming tryptamine [PMID 4441405]. The highest activity was detected in several Micrococcus species. The carboxylase was produced constitutively, but was repressed by high concentrations of tryptamine. It has been suggested that the soil bacterium Azospirillum brasilense, which lives in association with the roots of grasses and cereals, possesses a pathway for the production of IAA from tryptophan via tryptamine [PMID 11129057]. The organism was able to convert tryptamine, which was added to the growth medium, to IAA, but no enzyme has been identified.
